Organism: Stigmatella aurantiaca DW43-1, genome GCF_000165485.1 (Myxococcota); 2 of 2 orthologous groups of one pathway present.

- AdhE, Succinate-semialdehyde dehydrogenase (COG1012; EC 1.2.1.16): STAUR_RS00635 (WP_013373997.1, 494 aa), STAUR_RS05365 (WP_013374492.1, 461 aa), STAUR_RS07795 (WP_002609787.1, 519 aa), STAUR_RS10610 (WP_002615368.1, 508 aa), STAUR_RS13420 (WP_002615569.1, 480 aa), STAUR_RS15815 (WP_002618892.1, 539 aa), STAUR_RS17405 (WP_002613173.1, 479 aa), STAUR_RS26330 (WP_002617267.1, 477 aa), STAUR_RS32260 (WP_002613044.1, 545 aa), STAUR_RS38190 (WP_002615432.1, 504 aa), STAUR_RS38195 (WP_002615435.1, 480 aa), STAUR_RS38245 (WP_002618643.1, 468 aa)
- PutA, Proline dehydrogenase (COG0506; EC 1.5.5.2): STAUR_RS01500 (WP_013374082.1, 312 aa)

Pathway or system: Proline degradation.
